# Aminoacyl-tRNA biosynthesis - Pseudonocardia petroleophila
KEGG pathway ppel00970
Organism: Pseudonocardia petroleophila (Prokaryotes > Bacteria > Actinomycetota > Pseudonocardia)
Projected from a reference pathway through KEGG orthologs, so not all of it need apply to this organism.
Class: Genetic Information Processing > Translation

Reactions
- L-Tyrosine => L-Tyrosyl-tRNA(Tyr). ATP + L-Tyrosine + tRNA(Tyr) <=> AMP + Diphosphate + L-Tyrosyl-tRNA(Tyr) (R02918, EC 6.1.1.1). Catalysed by tyrosyl-tRNA synthetase: H6H00_25490.
- L-Alanine => L-Alanyl-tRNA. ATP + L-Alanine + tRNA(Ala) <=> AMP + Diphosphate + L-Alanyl-tRNA (R03038, EC 6.1.1.7). Catalysed by alanyl-tRNA synthetase: alaS (H6H00_22575).
- L-Arginine => L-Arginyl-tRNA(Arg). ATP + L-Arginine + tRNA(Arg) <=> AMP + Diphosphate + L-Arginyl-tRNA(Arg) (R03646, EC 6.1.1.19). Catalysed by arginyl-tRNA synthetase: H6H00_13845.
- L-Asparaginyl-tRNA(Asn) => L-Aspartyl-tRNA(Asn). L-Asparaginyl-tRNA(Asn) + L-Glutamate + Orthophosphate + ADP <=> L-Aspartyl-tRNA(Asn) + L-Glutamine + ATP + H2O (R04212, EC 6.3.5.6). Catalysed by aspartyl-tRNA(Asn)/glutamyl-tRNA(Gln) amidotransferase subunit A: H6H00_03490, H6H00_06825, gatA (H6H00_14420); aspartyl-tRNA(Asn)/glutamyl-tRNA(Gln) amidotransferase subunit B: gatB (H6H00_14425); aspartyl-tRNA(Asn)/glutamyl-tRNA(Gln) amidotransferase subunit C: gatC (H6H00_14415).
- L-Cysteine => L-Cysteinyl-tRNA(Cys). ATP + L-Cysteine + tRNA(Cys) <=> AMP + Diphosphate + L-Cysteinyl-tRNA(Cys) (R03650, EC 6.1.1.16). Catalysed by cysteinyl-tRNA synthetase: H6H00_10130.
- Glutaminyl-tRNA => L-Glutamyl-tRNA(Gln). Glutaminyl-tRNA + L-Glutamate + Orthophosphate + ADP <=> L-Glutamyl-tRNA(Gln) + L-Glutamine + ATP + H2O (R03905, EC 6.3.5.7). Catalysed by aspartyl-tRNA(Asn)/glutamyl-tRNA(Gln) amidotransferase subunit A: H6H00_03490, H6H00_06825, gatA; aspartyl-tRNA(Asn)/glutamyl-tRNA(Gln) amidotransferase subunit B: gatB; aspartyl-tRNA(Asn)/glutamyl-tRNA(Gln) amidotransferase subunit C: gatC.
- Glycine => Glycyl-tRNA(Gly). ATP + Glycine + tRNA(Gly) <=> AMP + Diphosphate + Glycyl-tRNA(Gly) (R03654, EC 6.1.1.14). Catalysed by glycyl-tRNA synthetase: H6H00_16370.
- L-Histidine => L-Histidyl-tRNA(His). ATP + L-Histidine + tRNA(His) <=> AMP + Diphosphate + L-Histidyl-tRNA(His) (R03655, EC 6.1.1.21). Catalysed by histidyl-tRNA synthetase: H6H00_22445.
- L-Isoleucine => L-Isoleucyl-tRNA(Ile). ATP + L-Isoleucine + tRNA(Ile) <=> AMP + Diphosphate + L-Isoleucyl-tRNA(Ile) (R03656, EC 6.1.1.5). Catalysed by isoleucyl-tRNA synthetase: H6H00_27410.
- L-Leucine => L-Leucyl-tRNA. ATP + L-Leucine + tRNA(Leu) <=> AMP + Diphosphate + L-Leucyl-tRNA (R03657, EC 6.1.1.4). Catalysed by leucyl-tRNA synthetase: H6H00_08795.
- L-Lysine => L-Lysyl-tRNA. ATP + L-Lysine + tRNA(Lys) <=> AMP + Diphosphate + L-Lysyl-tRNA (R03658, EC 6.1.1.6). Catalysed by lysyl-tRNA synthetase, class II: lysS (H6H00_09970).
- L-Methionine => L-Methionyl-tRNA. ATP + L-Methionine + tRNA(Met) <=> AMP + Diphosphate + L-Methionyl-tRNA (R03659, EC 6.1.1.10). Catalysed by methionyl-tRNA synthetase: H6H00_04380.
- L-Methionyl-tRNA + 10-Formyltetrahydrofolate <=> Tetrahydrofolate + N-Formylmethionyl-tRNA (R03940, EC 2.1.2.9). Catalysed by methionyl-tRNA formyltransferase: H6H00_22755, H6H00_24765.
- L-Phenylalanine => L-Phenylalanyl-tRNA(Phe). ATP + L-Phenylalanine + tRNA(Phe) <=> AMP + Diphosphate + L-Phenylalanyl-tRNA(Phe) (R03660, EC 6.1.1.20). Catalysed by phenylalanyl-tRNA synthetase alpha chain: pheS (H6H00_25565); phenylalanyl-tRNA synthetase beta chain: H6H00_25560.
- L-Proline => L-Prolyl-tRNA(Pro). ATP + L-Proline + tRNA(Pro) <=> AMP + Diphosphate + L-Prolyl-tRNA(Pro) (R03661, EC 6.1.1.15). Catalysed by prolyl-tRNA synthetase: H6H00_16475.
- L-Serine => L-Seryl-tRNA(Ser). ATP + L-Serine + tRNA(Ser) <=> AMP + Diphosphate + L-Seryl-tRNA(Ser) (R03662, EC 6.1.1.11). Catalysed by seryl-tRNA synthetase: serS (H6H00_11110).
- L-Threonine => L-Threonyl-tRNA(Thr). ATP + L-Threonine + tRNA(Thr) <=> AMP + Diphosphate + L-Threonyl-tRNA(Thr) (R03663, EC 6.1.1.3). Catalysed by threonyl-tRNA synthetase: H6H00_22085.
- L-Tryptophan => L-Tryptophanyl-tRNA(Trp). ATP + L-Tryptophan + tRNA(Trp) <=> AMP + Diphosphate + L-Tryptophanyl-tRNA(Trp) (R03664, EC 6.1.1.2). Catalysed by tryptophanyl-tRNA synthetase: trpS (H6H00_12795).
- L-Valine => L-Valyl-tRNA(Val). ATP + L-Valine + tRNA(Val) <=> AMP + Diphosphate + L-Valyl-tRNA(Val) (R03665, EC 6.1.1.9). Catalysed by valyl-tRNA synthetase: H6H00_15705.
- L-Aspartate => L-Aspartyl-tRNA(Asp). tRNA(Asp) + L-Aspartate + ATP <=> L-Aspartyl-tRNA(Asp) + Diphosphate + AMP (R05577, EC 6.1.1.12). Catalysed by aspartyl-tRNA synthetase: aspS (H6H00_22475).
- L-Glutamate => L-Glutamyl-tRNA(Glu). tRNA(Glu) + L-Glutamate + ATP <=> L-Glutamyl-tRNA(Glu) + Diphosphate + AMP (R05578, EC 6.1.1.17). Catalysed by glutamyl-tRNA synthetase: H6H00_14630.
- L-Serine => L-Seryl-tRNA(Sec). ATP + L-Serine + tRNA(Sec) <=> AMP + Diphosphate + L-Seryl-tRNA(Sec) (R08218, EC 6.1.1.11). Catalysed by seryl-tRNA synthetase: serS.
- L-Seryl-tRNA(Sec) => L-Selenocysteinyl-tRNA(Sec). L-Seryl-tRNA(Sec) + Selenophosphoric acid <=> L-Selenocysteinyl-tRNA(Sec) + Orthophosphate (R08219, EC 2.9.1.1). Catalysed by L-seryl-tRNA(Ser) seleniumtransferase: H6H00_02295.

Other genes on the map
- H6H00_00410: tRNA-His [K14226]
- H6H00_06750: tRNA-Ser [K14233]
- H6H00_11795: tRNA-Tyr [K14236]
